Methane metabolism - Nitrobacter sp. CN101
KEGG pathway nitr00680
Organism: Nitrobacter sp. CN101
Projected from a reference pathway through KEGG orthologs, so not all of it need apply to this organism.
Only part of this genome's gene assignments is listed here.
Class: Metabolism > Energy metabolism

Reactions
Acetate <=> Acetyl-CoA. ATP + Acetate + CoA <=> AMP + Diphosphate + Acetyl-CoA (R00235, EC 6.2.1.1). Catalysed by acetyl-CoA synthetase: acs (NvuCN101_05920).
O-Phospho-L-serine => L-Serine. O-Phospho-L-serine + H2O <=> L-Serine + Orthophosphate (R00582, EC 3.1.3.3). Catalysed by phosphoserine phosphatase: serB (NvuCN101_15890).
